One subsystem of Gut microbiome atlas model msp_1105, a genome-scale metabolic model of unclassified Oscillospiraceae (metagenomic species pangenome msp_1105): 15 reactions.
The model file names no subsystems; reactions are grouped by the subsystem or pathway that their identifiers have in BiGG, VMH, KEGG or MetaCyc, so a group may be only a fragment of its pathway.

1. (R)-Mevalonate:NAD+ oxidoreductase (CoA-acetylating), EC 1.1.1.88
   2 NAD + CoA + Mevalonic acid <-> 2 NADH + 2 H+ + HMG-CoA  (cytosol)

2. ATP:(R)-5-phosphomevalonate phosphotransferase, EC 2.7.4.2
   ATP + 5-phosphomevalonate <-> ADP + 5-diphosphomevalonate  (cytosol)

3. ATP:(R)-5-diphosphomevalonate carboxy-lyase (dehydrating), EC 4.1.1.33
   ATP + 5-diphosphomevalonate -> ADP + Phosphate + CO2 + Isopentenyldiphosphate  (cytosol)

4. Isopentenyl-diphosphate delta3-delta2-isomerase, EC 5.3.3.2
   Isopentenyldiphosphate <-> DMAPP  (cytosol)

5. Dimethylallyl-diphosphate:isopentenyl-diphosphate, EC 2.5.1.1, 2.5.1.10, 2.5.1.29
   Isopentenyldiphosphate + DMAPP -> PPi + Geranyldiphosphate  (cytosol)

6. Geranyl-diphosphate:isopentenyl-diphosphate geranyltrans-transferase, EC 2.5.1.1, 2.5.1.10, 2.5.1.29
   Isopentenyldiphosphate + Geranyldiphosphate -> PPi + Farnesyldiphosphate  (cytosol)

7. trans,trans-Farnesyl-diphosphate:isopentenyl-diphosphate, EC 2.5.1.29
   Isopentenyldiphosphate + Farnesyldiphosphate -> PPi + Geranylgeranyl diphosphate  (cytosol)

8. decaprenyl synthase, EC 2.5.1.91
   7 Isopentenyldiphosphate + Farnesyldiphosphate -> 7 PPi + all trans Decaprenyl diphosphate  (cytosol)

9. di-trans,poly-cis-Decaprenyl-diphosphate:isopentenyl-diphosphate, EC 2.5.1.31
   7 Isopentenyldiphosphate + trans,trans,cis-Geranylgeranyl diphosphate -> 7 PPi + Bactoprenyl diphosphate  (cytosol)

10. CTP: 2-C-Methyl-D-erythritol 4-phosphate cytidylyltransferase, EC 2.7.7.60
   CTP + 2-C-methyl-D-erythritol4-phosphate <-> PPi + 4--cytidine5-diphospho-2-C-methyl-D-erythritol  (cytosol)

11. 2-Phospho-4-(cytidine 5'-diphospho)-2-C-methyl-D-erythritol, EC 4.6.1.12
   CMP + 2-C-methyl-D-erythritol2-4-cyclodiphosphate -> 2-phospho-4--cytidine5-diphospho-2-C-methyl-D-erythritol  (cytosol)

12. 1-Deoxy-D-xylulose-5-phosphate isomeroreductase, EC 1.1.1.267
   NADP + 2-C-methyl-D-erythritol4-phosphate <-> NADPH + H+ + 1-deoxy-D-xylulose5-phosphate  (cytosol)

13. (E)-4-hydroxy-3-methylbut-2-en-1-yl-diphosphate:oxidized ferredoxinoxidoreductase (hydrating), EC 1.17.7.1
   2-C-methyl-D-erythritol2-4-cyclodiphosphate + 2 Reducedferredoxin <-> H2O + 1-Hydroxy-2-methyl-2-butenyl 4-diphosphate + 2 Oxidizedferredoxin  (cytosol)

14. isopentenyl-diphosphate:NAD(P)+ oxidoreductase, EC 1.17.1.2
   NADPH + H+ + 1-Hydroxy-2-methyl-2-butenyl 4-diphosphate -> H2O + NADP + Isopentenyldiphosphate  (cytosol)

15. 1-hydroxy-2-methyl-2-(E)-butenyl 4-diphosphate reductase (dmpp), EC 1.17.1.2
   NADH + H+ + 1-Hydroxy-2-methyl-2-butenyl 4-diphosphate -> H2O + NAD + DMAPP  (cytosol)

Subsystem: Terpenoid backbone biosynthesis